Organism: Oryza sativa Japonica Group
Source: MapMan bin assignment (MapMan store resource 541)

2-isopropylmalate synthase activity (4):
- LOC4345801 (F-box protein At1g10780)
- LOC4347246 (F-box protein At1g10780)
- LOC4349745 (2-isopropylmalate synthase A)
- LOC4351460 (2-isopropylmalate synthase A)

Isopropylmalate isomerase heterodimer (2):
LOC4330192, LOC4328147

3-isopropylmalate dehydrogenase (1):
LOC4333613

MapMan bin: Amino acid metabolism > pyruvate group amino acid biosynthesis > pyruvate-derived amino acids > leucine
Identifier: 4.3.2.5
Parent bin: Amino acid metabolism > pyruvate group amino acid biosynthesis > pyruvate-derived amino acids
Child terms with annotated genes: Amino acid metabolism > pyruvate group amino acid biosynthesis > pyruvate-derived amino acids > leucine > 2-isopropylmalate synthase activity (4); Amino acid metabolism > pyruvate group amino acid biosynthesis > pyruvate-derived amino acids > leucine > isopropylmalate isomerase heterodimer (2); Amino acid metabolism > pyruvate group amino acid biosynthesis > pyruvate-derived amino acids > leucine > 3-isopropylmalate dehydrogenase (1)
